Pathway: DNA replication - Chthonomonas calidirosea
KEGG pathway ccz03030
Organism: Chthonomonas calidirosea (Prokaryotes > Bacteria > Armatimonadota > Chthonomonas)
Projected from a reference pathway through KEGG orthologs, so not all of it need apply to this organism.
Class: Genetic Information Processing > Replication and repair

## Genes
  CCALI_01540: DNA-directed DNA polymerase III (polc) [K02337; EC 2.7.7.7]
  CCALI_00833: DNA polymerase III, subunit gamma and tau [K02343; EC 2.7.7.7]
  CCALI_01318: DNA polymerase III, delta prime subunit [K02341; EC 2.7.7.7]
  CCALI_00689: DNA polymerase III, delta subunit [K02340; EC 2.7.7.7]
  CCALI_02395: DNA polymerase III, beta subunit [K02338; EC 2.7.7.7]
  CCALI_01320: primary replicative DNA helicase [K02314; EC 5.6.2.3]
  CCALI_00639: DNA primase, catalytic core [K02316; EC 2.7.7.101]
  CCALI_01350: single-strand binding protein [K03111]
  CCALI_02648: Ribonuclease HI [K03469; EC 3.1.26.4]
  CCALI_02679: RNase HII [K03470; EC 3.1.26.4]
  CCALI_01069: DNA polymerase I [K02335; EC 2.7.7.7]
  CCALI_01064: DNA ligase, NAD-dependent [K01972; EC 6.5.1.2]
  CCALI_01413: DNA polymerase elongation subunit (family B) [K02319; EC 2.7.7.7]
